Cysteine and methionine metabolism - Paenibacillus larvae
KEGG pathway plv00270
Organism: Paenibacillus larvae (Prokaryotes > Bacteria > Bacilli > Paenibacillus)
Derived from the reference map by orthology, which does not show that the pathway is active here.
Class: Metabolism > Amino acid metabolism

Cysteine and methionine are sulfur-containing amino acids. Cysteine is synthesized from serine through different pathways in different organism groups. In bacteria and plants, cysteine is converted from serine (via acetylserine) by transfer of hydrogen sulfide. In animals, methionine-derived homocysteine is used as sulfur source and its condensation product with serine (cystathionine) is converted to cysteine. Cysteine is metabolized to pyruvate in multiple routes. Methionine is an essential amino acid, which animals cannot synthesize. In bacteria and plants, methionine is synthesized from aspartate. S-Adenosylmethionine (SAM), synthesized from methionine and ATP, is a methyl group donor in many important transfer reactions including DNA methylation for regulation of gene expression. SAM may also be used to regenerate methionine in the methionine salvage pathway.

Methionine biosynthesis, aspartate => homoserine => methionine (module M00017, complete in this genome)
1) L-Aspartate => 4-Phospho-L-aspartate. ATP + L-Aspartate <=> ADP + 4-Phospho-L-aspartate (R00480, EC 2.7.2.4). Catalysed by aspartate kinase: dapG (ERIC2_c21090), lysC (ERIC2_c33030).
2) 4-Phospho-L-aspartate => L-Aspartate 4-semialdehyde. L-Aspartate 4-semialdehyde + Orthophosphate + NADP+ <=> 4-Phospho-L-aspartate + NADPH + H+ (R02291, EC 1.2.1.11). Catalysed by aspartate-semialdehyde dehydrogenase: asd (ERIC2_c21100).
3) L-Aspartate 4-semialdehyde <=> L-Homoserine. L-Homoserine + NAD+ <=> L-Aspartate 4-semialdehyde + NADH + H+ (R01773, EC 1.1.1.3). Catalysed by homoserine dehydrogenase: hom (ERIC2_c28110). Alternatively: L-Homoserine + NADP+ <=> L-Aspartate 4-semialdehyde + NADPH + H+ (R01775, EC 1.1.1.3). Catalysed by homoserine dehydrogenase: hom.
4) L-Homoserine <=> O-Succinyl-L-homoserine. Succinyl-CoA + L-Homoserine <=> CoA + O-Succinyl-L-homoserine (R01777, EC 2.3.1.46). Catalysed by homoserine O-succinyltransferase/O-acetyltransferase: metA (ERIC2_c35280).
5) O-Succinyl-L-homoserine => L-Cystathionine. O-Succinyl-L-homoserine + L-Cysteine <=> L-Cystathionine + Succinate (R03260, EC 2.5.1.48). Catalysed by cystathionine gamma-synthase: metB (ERIC2_c35270).
6) From the product of step 3: L-Homoserine => O-Phospho-L-homoserine. ATP + L-Homoserine <=> ADP + O-Phospho-L-homoserine (R01771, EC 2.7.1.39). Catalysed by homoserine kinase: thrB (ERIC2_c28090).
7) O-Phospho-L-homoserine => L-Cystathionine. Reaction R13363. No gene is listed for this step.
8) L-Cystathionine => L-Homocysteine. L-Cystathionine + H2O <=> L-Homocysteine + Ammonia + Pyruvate (R01286, EC 4.4.1.13). Catalysed by cysteine-S-conjugate beta-lyase: metC (ERIC2_c35260); cysteine-S-conjugate beta-lyase: patB (ERIC2_c05880), malY (ERIC2_c31440).
9) L-Homocysteine => L-Methionine. 5-Methyltetrahydrofolate + L-Homocysteine <=> Tetrahydrofolate + L-Methionine (R00946, EC 2.1.1.13). Catalysed by 5-methyltetrahydrofolate--homocysteine methyltransferase: metH (ERIC2_c25910); methionine synthase / methylenetetrahydrofolate reductase (NADH): yitJ (ERIC2_c22790). Alternatively: 5-Methyltetrahydropteroyltri-L-glutamate + L-Homocysteine <=> Tetrahydropteroyltri-L-glutamate + L-Methionine (R04405, EC 2.1.1.14). Catalysed by 5-methyltetrahydropteroyltriglutamate--homocysteine methyltransferase: metE (ERIC2_c19660).

Cysteine biosynthesis, serine => cysteine (module M00021, complete in this genome)
1) L-Serine <=> O-Acetyl-L-serine. L-Serine + Acetyl-CoA <=> O-Acetyl-L-serine + CoA (R00586, EC 2.3.1.30). Catalysed by serine O-acetyltransferase: cysE (ERIC2_c38710).
2) O-Acetyl-L-serine + Hydrogen sulfide => L-Cysteine. O-Acetyl-L-serine + Hydrogen sulfide <=> L-Cysteine + Acetate (R00897, EC 2.5.1.47). Catalysed by cysteine synthase: cysK1 (ERIC2_c30410), cysK2 (ERIC2_c39500).

Methionine salvage pathway (module M00034, partly present)
1) L-Methionine => S-Adenosyl-L-methionine. Orthophosphate + Diphosphate + S-Adenosyl-L-methionine <=> ATP + L-Methionine + H2O (R00177, EC 2.5.1.6). Catalysed by S-adenosylmethionine synthetase: metK (ERIC2_c00860).
2) S-Adenosyl-L-methionine => S-Adenosylmethioninamine. S-Adenosyl-L-methionine + H+ <=> S-Adenosylmethioninamine + CO2 (R00178, EC 4.1.1.50). Catalysed by S-adenosylmethionine decarboxylase: speH (ERIC2_c28540).
3) S-Adenosylmethioninamine => 5'-Methylthioadenosine. S-Adenosylmethioninamine + Putrescine <=> 5'-Methylthioadenosine + Spermidine (R01920, EC 2.5.1.16). Catalysed by spermidine synthase: speE (ERIC2_c39070).
4) 5'-Methylthioadenosine => 5-Methylthio-D-ribose. 5'-Methylthioadenosine + H2O <=> Adenine + 5-Methylthio-D-ribose (R01401, EC 3.2.2.9). Catalysed by adenosylhomocysteine nucleosidase: mtnN (ERIC2_c23070).
5) 5-Methylthio-D-ribose => S-Methyl-5-thio-D-ribose 1-phosphate. ATP + 5-Methylthio-D-ribose <=> ADP + S-Methyl-5-thio-D-ribose 1-phosphate (R04143, EC 2.7.1.100). Catalysed by 5-methylthioribose kinase: mtnK (ERIC2_c06600).
* Alternative to steps 4-5: 5'-Methylthioadenosine => S-Methyl-5-thio-D-ribose 1-phosphate. 5'-Methylthioadenosine + Orthophosphate <=> Adenine + S-Methyl-5-thio-D-ribose 1-phosphate (R01402, EC 2.4.2.28). Catalysed by purine-nucleoside/S-methyl-5'-thioadenosine phosphorylase / adenosine deaminase: ERIC2_c24550.
6) S-Methyl-5-thio-D-ribose 1-phosphate <=> S-Methyl-5-thio-D-ribulose 1-phosphate (R04420, EC 5.3.1.23). Catalysed by methylthioribose-1-phosphate isomerase: mtnA1 (ERIC2_c06590).
7) S-Methyl-5-thio-D-ribulose 1-phosphate => 2,3-Diketo-5-methylthiopentyl-1-phosphate. S-Methyl-5-thio-D-ribulose 1-phosphate <=> 2,3-Diketo-5-methylthiopentyl-1-phosphate + H2O (R07392, EC 4.2.1.109). Catalysed by methylthioribulose-1-phosphate dehydratase: mtnB (ERIC2_c14170).
8) 2,3-Diketo-5-methylthiopentyl-1-phosphate <=> 2-Hydroxy-3-keto-5-methylthiopentenyl-1-phosphate (R07393, EC 5.3.2.5). Catalysed by 2,3-diketo-5-methylthiopentyl-1-phosphate enolase: mtnW (ERIC2_c14190).
9) 2-Hydroxy-3-keto-5-methylthiopentenyl-1-phosphate => 1,2-Dihydroxy-5-(methylthio)pent-1-en-3-one. 2-Hydroxy-3-keto-5-methylthiopentenyl-1-phosphate + H2O <=> 1,2-Dihydroxy-5-(methylthio)pent-1-en-3-one + Orthophosphate (R07394, EC 3.1.3.87). Catalysed by 2-hydroxy-3-keto-5-methylthiopentenyl-1-phosphate phosphatase: mtnX (ERIC2_c14180).
10) 1,2-Dihydroxy-5-(methylthio)pent-1-en-3-one => 4-Methylthio-2-oxobutanoic acid. 1,2-Dihydroxy-5-(methylthio)pent-1-en-3-one + Oxygen <=> 4-Methylthio-2-oxobutanoic acid + Formate (R07364, EC 1.13.11.54). Catalysed by 1,2-dihydroxy-3-keto-5-methylthiopentene dioxygenase: mtnD (ERIC2_c25920).
11) 4-Methylthio-2-oxobutanoic acid => L-Methionine. Reaction R07396 or R12507. No gene is listed for this step.

Methionine degradation (module M00035, partly present)
1) L-Methionine => S-Adenosyl-L-methionine. Reaction R00177 (metK), as in step 1 of module M00034.
2) S-Adenosyl-L-methionine => S-Adenosyl-L-homocysteine. S-Adenosyl-L-methionine + DNA cytosine <=> S-Adenosyl-L-homocysteine + 5-Methylcytosine in DNA (R04858, EC 2.1.1.37). Catalysed by DNA (cytosine-5)-methyltransferase 1: ERIC2_c26750.
3) S-Adenosyl-L-homocysteine => L-Homocysteine. S-Adenosyl-L-homocysteine + H2O <=> Adenosine + L-Homocysteine (R00192, EC 3.13.2.1). Catalysed by adenosylhomocysteinase: ahcY (ERIC2_c24770).
4) L-Serine + L-Homocysteine => L-Cystathionine. Reaction R01290. No gene is listed for this step.

Further reactions
* S-Adenosyl-L-homocysteine => S-Ribosyl-L-homocysteine. S-Adenosyl-L-homocysteine + H2O <=> S-Ribosyl-L-homocysteine + Adenine (R00194, EC 3.2.2.9). Catalysed by adenosylhomocysteine nucleosidase: mtnN.
* Methanethiol => L-Methionine. O-Acetyl-L-homoserine + Methanethiol <=> L-Methionine + Acetate (R00651, EC 2.5.1.49). Catalysed by O-acetylhomoserine (thiol)-lyase: mdeA (ERIC2_c10360).
* 5'-Methylthioadenosine => 5'-S-Methyl-5'-thioinosine. 5'-Methylthioadenosine + H2O <=> 5'-S-Methyl-5'-thioinosine + Ammonia (R09660, EC 3.5.4.31). Catalysed by 5-methylthioadenosine/S-adenosylhomocysteine deaminase: mtaD (ERIC2_c14070).
* 1,2-Dihydroxy-5-(methylthio)pent-1-en-3-one => 3-(Methylthio)propanoate. 1,2-Dihydroxy-5-(methylthio)pent-1-en-3-one + Oxygen <=> 3-(Methylthio)propanoate + Formate + CO (R07363, EC 1.13.11.53). Catalysed by 1,2-dihydroxy-3-keto-5-methylthiopentene dioxygenase: mtnD.
* S-Inosyl-L-homocysteine => S-Adenosyl-L-homocysteine. S-Adenosyl-L-homocysteine + H2O <=> S-Inosyl-L-homocysteine + Ammonia (R00193, EC 3.5.4.28). Catalysed by 5-methylthioadenosine/S-adenosylhomocysteine deaminase: mtaD.
* L-Homoserine => O-Acetyl-L-homoserine. Acetyl-CoA + L-Homoserine <=> CoA + O-Acetyl-L-homoserine (R01776, EC 2.3.1.31). Catalysed by homoserine O-succinyltransferase/O-acetyltransferase: metA.
* O-Acetyl-L-homoserine => L-Homocysteine. O-Acetyl-L-homoserine + Hydrogen sulfide <=> L-Homocysteine + Acetate (R01287, EC 2.5.1.49). Catalysed by O-acetylhomoserine (thiol)-lyase: mdeA.
* O-Acetyl-L-homoserine => L-Homocysteine. O-Acetyl-L-homoserine + Thiosulfate + Thioredoxin + H+ <=> L-Homocysteine + Sulfite + Thioredoxin disulfide + Acetate (R02026). Catalysed by cystathionine gamma-synthase: metB; O-acetylhomoserine (thiol)-lyase: mdeA.
* O-Acetyl-L-homoserine => L-Cystathionine. O-Acetyl-L-homoserine + L-Cysteine <=> L-Cystathionine + Acetate (R03217, EC 2.5.1.48). Catalysed by cystathionine gamma-synthase: metB.
* O-Succinyl-L-homoserine => 2-Oxobutanoate. O-Succinyl-L-homoserine + H2O <=> 2-Oxobutanoate + Succinate + Ammonia (R00999, EC 2.5.1.48). Catalysed by cystathionine gamma-synthase: metB.
* 2-Oxobutanoate <=> (S)-2-Aminobutanoate. (S)-2-Aminobutanoate + 2-Oxoglutarate <=> 2-Oxobutanoate + L-Glutamate (R10991, EC 2.6.1.42). Catalysed by branched-chain amino acid aminotransferase: ilvK (ERIC2_c17900), ilvE (ERIC2_c28070).
* 2-Oxobutanoate <=> (S)-2-Aminobutanoate. L-Alanine + 2-Oxobutanoate <=> Pyruvate + (S)-2-Aminobutanoate (R10992, EC 2.6.1.44). Catalysed by alanine-glyoxylate transaminase / (R)-3-amino-2-methylpropionate-pyruvate transaminase: ERIC2_c05020.
* O-Succinyl-L-homoserine => L-Homocysteine. O-Succinyl-L-homoserine + Hydrogen sulfide <=> L-Homocysteine + Succinate (R01288, EC 2.5.1.48). Catalysed by cystathionine gamma-synthase: metB.
* L-Cysteine <=> Pyruvate. L-Cysteine + H2O <=> Hydrogen sulfide + Pyruvate + Ammonia (R00782, EC 4.4.1.13). Catalysed by cysteine-S-conjugate beta-lyase: metC; cysteine-S-conjugate beta-lyase: patB, malY.
* L-Cysteine => 3-Sulfino-L-alanine. L-Cysteine + Oxygen <=> 3-Sulfino-L-alanine (R00893, EC 1.13.11.20). Catalysed by cysteine dioxygenase: ERIC2_c17370.
* Mercaptopyruvate => 3-Mercaptolactate. 3-Mercaptolactate + NAD+ <=> Mercaptopyruvate + NADH + H+ (R03104, EC 1.1.1.27). Catalysed by L-lactate dehydrogenase: ldhP (ERIC2_c28890).
* L-Cystine => Thiocysteine. L-Cystine + H2O <=> Pyruvate + Ammonia + Thiocysteine (R02408, EC 4.4.1.13). Catalysed by cysteine-S-conjugate beta-lyase: metC; cysteine-S-conjugate beta-lyase: patB, malY.
* L-Serine => Dehydroalanine. L-Serine <=> Dehydroalanine + H2O (R00590, EC 4.3.1.17). Catalysed by L-serine dehydratase: sdaAA (ERIC2_c19900), sdaAB1 (ERIC2_c19910), sdaAB2 (ERIC2_c32260).
* O-Phospho-L-serine <=> 3-Phosphonooxypyruvate. O-Phospho-L-serine + 2-Oxoglutarate <=> 3-Phosphonooxypyruvate + L-Glutamate (R04173, EC 2.6.1.52). Catalysed by phosphoserine aminotransferase: serC (ERIC2_c35040).
* 3-Phosphonooxypyruvate <=> 3-Phospho-D-glycerate. 3-Phospho-D-glycerate + NAD+ <=> 3-Phosphonooxypyruvate + NADH + H+ (R01513, EC 1.1.1.95). Catalysed by D-3-phosphoglycerate dehydrogenase / 2-oxoglutarate reductase: serA (ERIC2_c13210).
* O-Phospho-L-serine => L-Cysteine. O-Phospho-L-serine + Hydrogen sulfide <=> L-Cysteine + Orthophosphate (R07274, EC 2.5.1.47). Catalysed by cysteine synthase: cysK1, cysK2.
* L-Methionine S-oxide => L-Methionine. L-Methionine + Thioredoxin disulfide + H2O <=> L-Methionine S-oxide + Thioredoxin (R02025, EC 1.8.4.14). Catalysed by L-methionine (R)-S-oxide reductase: ytsP (ERIC2_c29210).
* (2R)-3-Sulfolactate <=> 3-Sulfopyruvate. (2R)-3-Sulfolactate + NAD+ <=> 3-Sulfopyruvate + NADH + H+ (R07136, EC 1.1.1.37). Catalysed by malate dehydrogenase: mdh (ERIC2_c34230).

Modules complete in this genome
* Cysteine biosynthesis, serine => cysteine (M00021)
* Methionine biosynthesis, aspartate => homoserine => methionine (M00017)
